One subsystem of Path2Models BMID000000140346, a genome-scale metabolic model of Blochmannia floridanus: 15 reactions and 11 genes.
The model assigns no subsystems; reactions are grouped by the KEGG pathway of their KEGG reaction, so a group may be only a fragment of its pathway. Arrows are two-way because the pipeline did not curate directions.

1. Pyridoxamine-5'-phosphate:oxygen oxidoreductase (deaminating), EC 1.4.3.5
   H2O + pyridoxamine 5'-phosphate(1-) + dioxygen <-> NH4(+) + pyridoxal 5'-phosphate + hydrogen peroxide  (intracellular)
   Genes: Bfl370 or MetaCyc_GHF7_370_MONOMER
   KEGG R00277

2. Pyridoxamine:oxygen oxidoreductase (deaminating), EC 1.4.3.5
   H2O + dioxygen + pyridoxaminium(1+) <-> NH4(+) + hydrogen peroxide + pyridoxal  (intracellular)
   Genes: Bfl370
   KEGG R01710

3. Pyridoxine:oxygen oxidoreductase (deaminating), EC 1.1.3.12, 1.4.3.5
   dioxygen + pyridoxine <-> hydrogen peroxide + pyridoxal  (intracellular)
   Genes: Bfl370
   KEGG R01711

4. Pyridoxine:NADP+ 4-oxidoreductase, EC 1.1.1.65
   H(+) + pyridoxal + NADPH <-> pyridoxine + NADP(+)  (intracellular)
   Genes: Bfl370
   KEGG R01708

5. ATP:pyridoxine 5'-phosphotransferase, EC 2.7.1.-, 2.7.1.35
   H(+) + pyridoxine 5'-phosphate(2-) + ADP <-> ATP + pyridoxine  (intracellular)
   KEGG R01909

6. ATP:pyridoxal 5'-phosphotransferase, EC 2.7.1.35
   H(+) + pyridoxal 5'-phosphate + ADP <-> ATP + pyridoxal  (intracellular)
   KEGG R00174

7. Pyridoxine 5-phosphate:oxygen oxidoreductase, EC 1.4.3.5
   dioxygen + pyridoxine 5'-phosphate(2-) <-> pyridoxal 5'-phosphate + hydrogen peroxide  (intracellular)
   Genes: Bfl370 or MetaCyc_GHF7_370_MONOMER
   KEGG R00278

8. pyridoxine 5'-phosphate synthase, EC 2.6.99.2
   H(+) + 2 H2O + pyridoxine 5'-phosphate(2-) + phosphate <-> 3-ammonio-2-oxopropyl phosphate(1-) + 1-deoxy-D-xylulose 5-phosphate(2-)  (intracellular)
   Genes: Bfl539 or MetaCyc_GHF7_539_MONOMER
   KEGG R05838

9. R07406, EC 1.1.1.262
   2 H(+) + (2S)-2-amino-3-oxo-4-(phosphonatooxy)butanoate <-> 3-ammonio-2-oxopropyl phosphate(1-) + CO(2)  (intracellular)
   KEGG R07406

10. ATP:pyridoxal 5'-phosphotransferase, EC 2.7.1.35
   H(+) + pyridoxamine 5'-phosphate(1-) + ADP <-> ATP + pyridoxaminium(1+)  (intracellular)
   KEGG R02493

11. O-Phospho-4-hydroxy-L-threonine phospho-lyase (adding water), EC 4.2.3.1
   H2O + 4-(phosphonooxy)-L-threonine <-> 4-hydroxy-L-threonine + phosphate  (intracellular)
   Genes: Bfl113
   KEGG R05086

12. NAD-dependent threonine 4-phosphate dehydrogenase, EC 1.1.1.262
   2 H(+) + NADH(2-) + (2S)-2-amino-3-oxo-4-(phosphonatooxy)butanoate <-> 4-(phosphonooxy)-L-threonine + NAD(+)  (intracellular)
   Genes: Bfl127
   KEGG R05681

13. 4-phospho-D-erythronate:NAD+ 2-oxidoreductase, EC 1.1.1.290
   H(+) + NADH(2-) + (R)-3-hydroxy-2-oxo-4-(phosphonatoooxy)butanoate <-> 4-O-phosphonato-D-erythronate(3-) + NAD(+)  (intracellular)
   Genes: Bfl497 or MetaCyc_GHF7_497_MONOMER
   KEGG R04210

14. D-erythrose 4-phosphate:NAD+ oxidoreductase, EC 1.2.1.72
   H2O + D-erythrose 4-phosphate(2-) + NAD(+) <-> 2 H(+) + NADH(2-) + 4-O-phosphonato-D-erythronate(3-)  (intracellular)
   Genes: MetaCyc_GHF7_437_MONOMER
   KEGG R01825

15. O-Phospho-4-hydroxy-L-threonine:2-oxoglutarate aminotransferase, EC 2.6.1.52
   2-oxoglutarate + 4-(phosphonooxy)-L-threonine <-> (R)-3-hydroxy-2-oxo-4-(phosphonatoooxy)butanoate + L-glutamate  (intracellular)
   Genes: Bfl383 or MetaCyc_GHF7_383_MONOMER
   KEGG R05085

Subsystem: Vitamin B6 metabolism